One subsystem of EMBL GEMs Limnohabitans planktonicus II D5, a genome-scale metabolic model of Limnohabitans planktonicus II D5: 15 reactions and 22 genes.
The model file names no subsystems; reactions are grouped by the subsystem or pathway that their identifiers have in BiGG, VMH, KEGG or MetaCyc, so a group may be only a fragment of its pathway.

- Cys-Gly + H2O => L-Cysteine + Glycine in the cytosol. Alanyl aminopeptidase (cys-gly) (EC 3.4.13.18), encoded by WP_053174770.1 or WP_053175504.1 or WP_053176355.1.
- O-Acetyl-L-serine + Reduced thioredoxin + Thiosulfate <=> Acetate + L-Cysteine + H+ + Sulfite + Oxidized thioredoxin in the cytosol. Cysteine synthase  Thiosulfate (EC 2.5.1.47, 2.5.1.49, 4.2.99.8), encoded by WP_053171953.1.
- L-Cysteine + H2O => Hydrogen sulfide + Ammonium + Pyruvate in the cytosol. Cysteine Desulfhydrase (EC 4.4.1.8), encoded by WP_053176463.1.
- O-Acetyl-L-serine + Hydrogen sulfide => Acetate + L-Cysteine + H+ in the cytosol. Cysteine synthase (EC 2.5.1.65), encoded by WP_053169492.1 or WP_053171630.1 or WP_053171953.1.
- L-Cysteine => L-Alanine + Sulfur in the cytosol. Cysteine desulfurase, encoded by WP_053175504.1.
- O-Acetyl-L-serine + Hydrogen sulfide => Acetate + L-Cysteine in the cytosol. Cysteine synthase (EC 2.5.1.47, 2.5.1.65), encoded by WP_053171953.1.
- 5 H+ + 3 NADPH + Sulfite => 3 H2O + Hydrogen sulfide + 3 NADP+ in the cytosol. Sulfite reductase  NADPH2 (EC 1.8.1.2), encoded by WP_053170569.1.
- ATP + GTP + H2O + Sulfate => Adenosine 5'-phosphosulfate + GDP + Phosphate + Diphosphate in the cytosol. Sulfate adenyltransferase (EC 2.7.7.4), encoded by WP_053172825.1 or (WP_053174981.1 and WP_053176906.1) or (WP_053174985.1 and WP_053175586.1) or (WP_053175586.1 and WP_053176906.1).
- Adenosine 5'-phosphosulfate + ATP => ADP + H+ + 3'-Phosphoadenylyl sulfate in the cytosol. Adenylyl-sulfate kinase (EC 2.7.1.25), encoded by WP_053173763.1 or (WP_053174985.1 and WP_053175586.1).
- 3'-Phosphoadenylyl sulfate + Reduced thioredoxin => 2 H+ + Adenosine 3',5'-bisphosphate + Sulfite + Oxidized thioredoxin in the cytosol. Phosphoadenylyl-sulfate reductase (thioredoxin) (EC 1.8.4.8), encoded by WP_053169059.1 or WP_053169168.1 or WP_053175325.1.
- H2O + Adenosine 3',5'-bisphosphate => AMP + Phosphate in the cytosol. 3',5'-bisphosphate nucleotidase (EC 3.1.3.7), encoded by WP_053175274.1.
- Glutaredoxin (reduced) + 3'-Phosphoadenylyl sulfate => Glutaredoxin (oxidized) + 2 H+ + Adenosine 3',5'-bisphosphate + Sulfite in the cytosol. Phosphoadenylyl-sulfate reductase (glutaredoxin) (EC 1.8.4.8), encoded by WP_053170110.1 or WP_053171200.1.
- Acetyl-CoA + L-Serine <=> O-Acetyl-L-serine + CoA in the cytosol. Serine O-acetyltransferase (EC 2.3.1.30), encoded by WP_053169703.1.
- O-Acetyl-L-serine + Thiosulfate => Acetate + S-Sulfo-L-cysteine in the cytosol. O-acetyl-L-serine sulfhydrylase (EC 2.5.1.47), encoded by WP_053171630.1 or WP_053171953.1 or WP_053174729.1.
- 2 Reduced glutathione + S-Sulfo-L-cysteine => L-Cysteine + Oxidized glutathione + H+ + Sulfite in the cytosol. S-sulfo-L-cysteine sulfite lyase, no gene assigned.

Subsystem: Cysteine Metabolism